L-valine degradation in Georhizobium profundi

Class: Amino-acid degradation. Proteins placed by automatic annotation (unreviewed entries).

Member: 3-hydroxyisobutyrate dehydrogenase (EC 1.1.1.31). Genes: mmsB (D5400_13065, A0A3S9B584)
  3-hydroxy-2-methylpropanoate + NAD(+) = 2-methyl-3-oxopropanoate + NADH + H(+) [RHEA:17681]
